EMBL GEMs Marinobacter santoriniensis NKSG1: Central Metabolism
Organism: Marinobacter santoriniensis NKSG1
4 reactions and 7 genes.
The model file names no subsystems; reactions are grouped by the subsystem or pathway that their identifiers have in BiGG, VMH, KEGG or MetaCyc, so a group may be only a fragment of its pathway.

- Flavin adenine dinucleotide oxidized + Glycerol 3-phosphate → Dihydroxyacetone phosphate + Flavin adenine dinucleotide reduced in the cytosol. Glycerol-3-phosphate dehydrogenase (FAD) (EC 1.1.99.5), encoded by WP_008938249.1 or WP_008938675.1.
- H+ + Nicotinamide adenine dinucleotide phosphate - reduced + Succinic semialdehyde ⇌ Gamma-hydroxybutyrate + Nicotinamide adenine dinucleotide phosphate in the cytosol. Gamma-hydroxybutyrate dehydrogenase (NADPH) (EC 1.1.1.-, 1.1.1.), encoded by WP_008939149.1.
- Acetoacetate + Succinyl-CoA → Acetoacetyl-CoA + Succinate in the cytosol. 3-oxoacid CoA-transferase (Succinyl-CoA: acetoacetate) (EC 2.8.3.5), encoded by WP_008937387.1 or WP_008939921.1 or WP_008939922.1 or (WP_008939921.1 and WP_008939922.1).
- Coenzyme A + Pyruvate + Ferredoxin (oxidized form 4:2) → Acetyl-CoA + CO2 + H+ + Ferredoxin (reduced form 4:2) in the cytosol. Pyruvate synthase, encoded by WP_008939734.1.

Genes: WP_008938249.1, WP_008938675.1, WP_008939149.1, WP_008937387.1, WP_008939921.1, WP_008939922.1, WP_008939734.1